# Protein homeostasis > proteolysis > metallopeptidase activities > FtsH endopeptidase activities > FtsH plastidial protease complexes > component FtsH7/9

Organism: Citrus clementina
Source: MapMan bin assignment (PLAZA 5.0)

Genes assigned to this bin (1):
- LOC18033774 (phosphomethylpyrimidine synthase, chloroplastic)

Identifier: 19.4.5.8.2.2
Parent bin: Protein homeostasis > proteolysis > metallopeptidase activities > FtsH endopeptidase activities > FtsH plastidial protease complexes
